External stimuli response > symbiont > symbiosis signalling pathway > transcription factor (ERN1)
Allium sativum, MapMan bin assignment (PLAZA 5.0)

Identifier: 26.10.1.7
Parent bin: External stimuli response > symbiont > symbiosis signalling pathway

Genes assigned to this bin (8):
- Asa1G00828
- Asa2G04849
- Asa3G01585
- Asa4G01591
- Asa4G02755
- Asa4G02774
- Asa6G04732
- Asa6G04734
